RNA processing > RNA modification > mRNA methylation > N6-methyladenosine demethylation > demethylase (ALKBH10)
Petunia axillaris, MapMan bin assignment (PLAZA 5.0)

Identifier: 16.5.8.3.2
Parent bin: RNA processing > RNA modification > mRNA methylation > N6-methyladenosine demethylation

Genes assigned to this bin (2):
- Peaxi162Scf00783g00338
- Peaxi162Scf00941g00312
